Organism: Tepidibacillus decaturensis. Proteins placed by automatic annotation (unreviewed entries).

Sub-pathway: (R)-pantoate from 3-methyl-2-oxobutanoate
Step 1 of 2: 3-methyl-2-oxobutanoate hydroxymethyltransferase (EC 2.1.2.11). Genes: panB (U473_10655, A0A135L674)
  (6R)-5,10-methylene-5,6,7,8-tetrahydrofolate + 3-methyl-2-oxobutanoate + H2O = 2-dehydropantoate + (6S)-5,6,7,8-tetrahydrofolate [RHEA:11824]
Step 2 of 2: 2-dehydropantoate 2-reductase (EC 1.1.1.169). Genes: U473_08075 (A0A135L4W4)
  (R)-pantoate + NADP(+) = 2-dehydropantoate + NADPH + H(+) [RHEA:16233]

Sub-pathway: beta-alanine from L-aspartate
Step 1 of 1: aspartate 1-decarboxylase (EC 4.1.1.11). Genes: panD (U473_10645, A0A135L689)
  L-aspartate + H(+) = beta-alanine + CO2 [RHEA:19497]

Sub-pathway: (R)-pantothenate from (R)-pantoate and beta-alanine
Step 1 of 1: pantoate--beta-alanine ligase (AMP-forming) (EC 6.3.2.1). Genes: panC (U473_10650, A0A135L5Y2)
  (R)-pantoate + beta-alanine + ATP = (R)-pantothenate + AMP + diphosphate + H(+) [RHEA:10912]

Pathway: (R)-pantothenate biosynthesis (cofactor biosynthesis) in Tepidibacillus decaturensis.
